L-isoleucine biosynthesis in Candidatus Contendobacter odensis Run_B_J11

Class: Amino-acid biosynthesis. Proteins placed by automatic annotation (unreviewed entries).

Sub-pathway: 2-oxobutanoate from L-threonine
Step 1 of 1: threonine ammonia-lyase (EC 4.3.1.19). Genes: ilvA (BN874_510028, A0A7U7GDY0)
  L-threonine = 2-oxobutanoate + NH4(+) [RHEA:22108]

Sub-pathway: L-isoleucine from 2-oxobutanoate
Step 1 of 4: acetolactate synthase (EC 2.2.1.6). Genes: ilvH (BN874_850032, A0A7U7GG92), ilvI (BN874_850033, A0A7U7GGF5)
  2 pyruvate + H(+) = (2S)-2-acetolactate + CO2 [RHEA:25249]
Step 2 of 4: ketol-acid reductoisomerase (NADP(+)) (EC 1.1.1.86); ketol-acid reductoisomerase [NAD(P)(+)] (EC 1.1.1.383). Genes: ilvC (BN874_850031, A0A7U7GG06)
  (2R)-2,3-dihydroxy-3-methylbutanoate + NADP(+) = (2S)-2-acetolactate + NADPH + H(+) [RHEA:22068]
  (2R,3R)-2,3-dihydroxy-3-methylpentanoate + NADP(+) = (S)-2-ethyl-2-hydroxy-3-oxobutanoate + NADPH + H(+) [RHEA:13493]
Step 3 of 4: dihydroxy-acid dehydratase (EC 4.2.1.9). Genes: ilvD (BN874_1910011, A0A7U7GAY9)
  (2R,3R)-2,3-dihydroxy-3-methylpentanoate = (S)-3-methyl-2-oxopentanoate + H2O [RHEA:27694]
  (2R)-2,3-dihydroxy-3-methylbutanoate = 3-methyl-2-oxobutanoate + H2O [RHEA:24809]
Step 4 of 4: branched-chain-amino-acid transaminase (EC 2.6.1.42). Genes: ilvE (BN874_1500012, A0A7U7G9T6)
  L-isoleucine + 2-oxoglutarate = (S)-3-methyl-2-oxopentanoate + L-glutamate [RHEA:24801]
  L-valine + 2-oxoglutarate = 3-methyl-2-oxobutanoate + L-glutamate [RHEA:24813]
  L-leucine + 2-oxoglutarate = 4-methyl-2-oxopentanoate + L-glutamate [RHEA:18321]
